Organism: Solidesulfovibrio fructosivorans JJ]. Proteins placed by automatic annotation (unreviewed entries).

Sub-pathway: GDP-L-fucose from GDP-alpha-D-mannose
Step 2 of 2: GDP-L-fucose synthase (EC 1.1.1.271). Genes: fcl (DesfrDRAFT_3575, E1K125)
  GDP-beta-L-fucose + NADP(+) = GDP-4-dehydro-alpha-D-rhamnose + NADPH + H(+) [RHEA:18885]

Pathway: GDP-L-fucose biosynthesis via de novo pathway (nucleotide-sugar biosynthesis) in Solidesulfovibrio fructosivorans JJ].
